L-isoleucine biosynthesis in Roseivirga misakiensis

Class: Amino-acid biosynthesis. Proteins placed by automatic annotation (unreviewed entries).

Sub-pathway: L-isoleucine from 2-oxobutanoate
Step 1 of 4: acetolactate synthase (EC 2.2.1.6). Genes: BFP71_13540 (A0A1E5SZD6), BFP71_13545 (A0A1E5SZE7)
  2 pyruvate + H(+) = (2S)-2-acetolactate + CO2 [RHEA:25249]
Step 3 of 4: dihydroxy-acid dehydratase (EC 4.2.1.9). Genes: ilvD (BFP71_13535, A0A1E5SZK0)
  (2R,3R)-2,3-dihydroxy-3-methylpentanoate = (S)-3-methyl-2-oxopentanoate + H2O [RHEA:27694]
  (2R)-2,3-dihydroxy-3-methylbutanoate = 3-methyl-2-oxobutanoate + H2O [RHEA:24809]
Step 4 of 4: branched-chain-amino-acid transaminase (EC 2.6.1.42). Genes: BFP71_08770 (A0A1E5T2H8)
  L-valine + 2-oxoglutarate = 3-methyl-2-oxobutanoate + L-glutamate [RHEA:24813]
  L-leucine + 2-oxoglutarate = 4-methyl-2-oxopentanoate + L-glutamate [RHEA:18321]
  L-isoleucine + 2-oxoglutarate = (S)-3-methyl-2-oxopentanoate + L-glutamate [RHEA:24801]

Not placed at a step:
Other members. Genes: BFP71_13550 (A0A1E5SZD8)
